A KEGG organism pathway
Organism: Monoraphidium neglectum (Eukaryotes > Plants > Green algae > Chlorophyceae)
Genes are placed on KEGG's reference pathway by orthology. The organism may not use every step.

Reaction sequence 1
Step 1: sn-Glycerol 3-phosphate => 1-Acyl-sn-glycerol 3-phosphate. sn-Glycerol 3-phosphate + Acyl-CoA <=> 1-Acyl-sn-glycerol 3-phosphate + CoA (R00851, EC 2.3.1.15). Catalysed by glycerol-3-phosphate O-acyltransferase: MNEG_10600; glycerol-3-phosphate O-acyltransferase 3/4: MNEG_12877.
Step 2: 1-Acyl-sn-glycerol 3-phosphate => Phosphatidate. Phosphatidate + CoA <=> 1-Acyl-sn-glycerol 3-phosphate + Acyl-CoA (R02241, EC 2.3.1.51). Catalysed by lysophospholipid acyltransferase: MNEG_9048; TAG lipase / steryl ester hydrolase / phospholipase A2 / LPA acyltransferase: MNEG_15802.
Step 3: Phosphatidate => 1,2-Diacyl-sn-glycerol. Phosphatidate + H2O <=> 1,2-Diacyl-sn-glycerol + Orthophosphate (R02239, EC 3.1.3.4). Catalysed by diacylglycerol diphosphate phosphatase / phosphatidate phosphatase: MNEG_12494, MNEG_2554.
Step 4: 1,2-Diacyl-sn-glycerol => Triacylglycerol. Triacylglycerol + CoA <=> 1,2-Diacyl-sn-glycerol + Acyl-CoA (R02251, EC 2.3.1.20). Catalysed by diacylglycerol O-acyltransferase 1: MNEG_1183; diacylglycerol O-acyltransferase 2, plant: MNEG_10977, MNEG_16067; diacylglycerol/phytol O-acyltransferase: MNEG_14995.

Reaction sequence 2
Step 1: Triacylglycerol => 1,2-Diacyl-sn-glycerol. Triacylglycerol + H2O <=> 1,2-Diacyl-sn-glycerol + Fatty acid (R02250, EC 3.1.1.3). Catalysed by TAG lipase / steryl ester hydrolase / phospholipase A2 / LPA acyltransferase: MNEG_15802.
Step 2: 1,2-Diacyl-sn-glycerol => 1-Acylglycerol. 1,2-Diacyl-sn-glycerol + H2O <=> 1-Acylglycerol + Fatty acid (R02687, EC 3.1.1.3). Catalysed by TAG lipase / steryl ester hydrolase / phospholipase A2 / LPA acyltransferase: MNEG_15802.
Step 3: 1-Acylglycerol => Glycerol. 1-Acylglycerol + H2O <=> Glycerol + Fatty acid (R01351, EC 3.1.1.23). Catalysed by acylglycerol lipase: MNEG_1342, MNEG_9475.

Reaction sequence 3
Step 1: D-Glucose 1-phosphate => UDP-glucose. UTP + D-Glucose 1-phosphate <=> Diphosphate + UDP-glucose (R00289, EC 2.7.7.9). Catalysed by UTP---glucose-1-phosphate uridylyltransferase: MNEG_10792.
Step 2: UDP-glucose => UDP-6-sulfoquinovose. UDP-glucose + Sulfite <=> UDP-6-sulfoquinovose + H2O (R05775, EC 3.13.1.1). Catalysed by UDP-sulfoquinovose synthase: MNEG_13380.
Step 3: UDP-6-sulfoquinovose + 1,2-Diacyl-sn-glycerol => Sulfoquinovosyldiacylglycerol. UDP-6-sulfoquinovose + 1,2-Diacyl-sn-glycerol <=> Sulfoquinovosyldiacylglycerol + UDP (R06867). Catalysed by sulfoquinovosyltransferase: MNEG_0303, MNEG_4982, MNEG_9681.

Further reactions
Glycerol => sn-Glycerol 3-phosphate. ATP + Glycerol <=> ADP + sn-Glycerol 3-phosphate (R00847, EC 2.7.1.30). Catalysed by glycerol kinase: MNEG_3897.
1,2-Diacyl-3-beta-D-galactosyl-sn-glycerol => Digalactosyl-diacylglycerol. 1,2-Diacyl-3-beta-D-galactosyl-sn-glycerol + UDP-alpha-D-galactose <=> Digalactosyl-diacylglycerol + UDP (R04469, EC 2.4.1.241). Catalysed by digalactosyldiacylglycerol synthase: MNEG_9619.
1,2-Diacyl-sn-glycerol => 1,2-Diacyl-3-beta-D-galactosyl-sn-glycerol. UDP-alpha-D-galactose + 1,2-Diacyl-sn-glycerol <=> UDP + 1,2-Diacyl-3-beta-D-galactosyl-sn-glycerol (R02691, EC 2.4.1.46). Catalysed by 1,2-diacylglycerol 3-beta-galactosyltransferase: MNEG_3776.
1,2-Diacyl-sn-glycerol => Triacylglycerol. Phospholipid + 1,2-Diacyl-sn-glycerol <=> Lysophospholipid + Triacylglycerol (R05333, EC 2.3.1.158). Catalysed by phospholipid:diacylglycerol acyltransferase: MNEG_3131.
D-Glyceraldehyde <=> D-Glycerate. D-Glyceraldehyde + NAD+ + H2O <=> D-Glycerate + NADH + H+ (R01752, EC 1.2.1.3). Catalysed by aldehyde dehydrogenase (NAD+): MNEG_0459, MNEG_0954, MNEG_0955, MNEG_2203.
D-Glycerate => 3-Phospho-D-glycerate. ATP + D-Glycerate <=> ADP + 3-Phospho-D-glycerate (R01514, EC 2.7.1.31). Catalysed by D-glycerate 3-kinase: MNEG_7953.
Glycerol <=> D-Glyceraldehyde. Glycerol + NADP+ <=> D-Glyceraldehyde + NADPH + H+ (R01041, EC 1.1.1.2). Catalysed by alcohol dehydrogenase (NADP+): MNEG_0815.

Compounds on the reference map, across all species
UDP-glucose; Acyl-CoA; sn-Glycerol 3-phosphate; D-Glucose 1-phosphate; Glycerone phosphate; Glycerol; Fatty acid; Acyl-[acyl-carrier protein]; Glycerone; 3-Phospho-D-glycerate; D-Glycerate; Phosphatidate; Triacylglycerol; D-Glyceraldehyde; 2-Phospho-D-glycerate; 1,2-Diacyl-sn-glycerol; 1-Acyl-sn-glycerol 3-phosphate; 3-Hydroxypropanal; 1-Acylglycerol; Acyl phosphate; Propane-1,3-diol; 1,2-Diacyl-3-beta-D-galactosyl-sn-glycerol; 3-D-Glucosyl-1,2-diacylglycerol; 2-Acyl-3-O-(beta-D-galactosyl)-sn-glycerol; 1,2-Diacyl-3-[3-(alpha-D-N-acetylneuraminyl)-beta-D-galactosyl]-sn-glycerol; 3-beta-D-Galactosyl-sn-glycerol; Digalactosyl-diacylglycerol; Acyl1-monogalactosyl-diacylglycerol; Diglucosyldiacylglycerol; Glycerophosphoglycoglycerolipid; Lipoteichoic acid; 1,2-Diacyl-3-alpha-D-glucosyl-sn-glycerol; alpha-Kojibiosyldiacylglycerol; UDP-6-sulfoquinovose; Sulfoquinovosyldiacylglycerol; Glycerophosphoglycoglycerolipid; Lipoteichoic acid; 1,2-Diacyl-3-O-[beta-D-galactosyl-(1->6)-beta-D-galactosyl]-sn-glycerol

The pathway described above: Glycerolipid metabolism - Monoraphidium neglectum
KEGG pathway mng00561
Class: Metabolism > Lipid metabolism

Modules complete in this genome
Acylglycerol degradation (M00098)
Triacylglycerol biosynthesis (M00089)
Sulfoquinovosyldiacylglycerol (SQDG) biosynthesis, glucose-1P => SQDG (M01048)

Related pathways
Glycolysis / Gluconeogenesis; Fatty acid degradation; Glycerophospholipid metabolism
